Organism: Fistulina hepatica ATCC 64428. Proteins placed by automatic annotation (unreviewed entries).

Sub-pathway: D-ribose 5-phosphate from beta-D-ribopyranose
Step 2 of 2: ribokinase (EC 2.7.1.15). Genes: FISHEDRAFT_69452 (A0A0D7AML8)
  D-ribose + ATP = D-ribose 5-phosphate + ADP + H(+) [RHEA:13697]

Pathway: D-ribose degradation (carbohydrate metabolism) in Fistulina hepatica ATCC 64428.
